Clusters of the STRING functional association network
Organism: Panicum hallii var. hallii

HOPS complex: GQ55_9G110000, GQ55_7G328700, GQ55_6G053100, GQ55_5G213100, GQ55_2G158900
Mixed, incl. Regulation of ketone biosynthetic process, and Tensin phosphatase, C2 domain: GQ55_7G258800, GQ55_5G452400, GQ55_5G454600, GQ55_3G038800, GQ55_3G230800, GQ55_2G090600, GQ55_1G311100, GQ55_1G343500
Mixed, incl. Mon1-Ccz1 complex, and Vacuolar fusion protein Mon1: GQ55_9G401700, GQ55_6G193200, GQ55_3G189100, GQ55_3G202500, GQ55_2G454500
Mixed, incl. Wax synthase, and Contractile ring: GQ55_9G138200, GQ55_7G172200, GQ55_6G182500, GQ55_3G250700, GQ55_1G196800, GQ55_1G241200
Mixed, incl. dDENN domain, and Polysaccharide biosynthesis: GQ55_9G098400, GQ55_8G168300, GQ55_7G262000, GQ55_5G271500, GQ55_2G382100
Rab3GAP catalytic subunit, and Histidine-tRNA ligase: GQ55_9G510400, GQ55_7G345900, GQ55_2G134100, GQ55_2G219400, GQ55_2G375000
ArfGAP domain superfamily, and Aspartic acid proteinase inhibitor: GQ55_9G006000, GQ55_9G522200, GQ55_9G583200, GQ55_9G595700, GQ55_5G017400, GQ55_3G289000, GQ55_2G316900, GQ55_2G398600, GQ55_2G425300, GQ55_1G309600
ArfGAP domain superfamily: GQ55_9G006000, GQ55_9G522200, GQ55_5G017400, GQ55_3G289000, GQ55_1G309600
Exocyst: GQ55_9G044000, GQ55_9G157100, GQ55_9G249400, GQ55_9G446400, GQ55_8G033500, GQ55_8G039300, GQ55_8G070900, GQ55_8G071000, GQ55_8G070800, GQ55_8G098700, GQ55_7G111100, GQ55_7G139100, GQ55_7G152400, GQ55_7G339200, GQ55_6G145100, GQ55_6G215900, GQ55_6G256100, GQ55_6G264100, GQ55_6G295500, GQ55_5G037600, GQ55_5G037500, GQ55_5G038400, GQ55_5G037700, GQ55_5G051100, GQ55_5G051000, GQ55_5G108000, GQ55_5G149000, GQ55_5G348400, GQ55_4G008200, GQ55_4G028100, GQ55_4G093300, GQ55_4G128800, GQ55_4G315800, GQ55_4G332900, GQ55_3G000800, GQ55_3G035700, GQ55_3G039000, GQ55_3G062900, GQ55_3G233200, GQ55_2G062200, GQ55_2G074400, GQ55_2G267800, GQ55_2G401700, GQ55_1G034900, GQ55_1G234900, GQ55_1G389000
Exocyst: GQ55_9G044000, GQ55_9G157100, GQ55_9G249400, GQ55_9G446400, GQ55_8G033500, GQ55_8G039300, GQ55_8G070900, GQ55_8G071000, GQ55_8G098700, GQ55_7G111100, GQ55_7G139100, GQ55_7G152400, GQ55_7G339200, GQ55_6G145100, GQ55_6G215900, GQ55_6G256100, GQ55_6G264100, GQ55_6G295500, GQ55_5G037600, GQ55_5G037500, GQ55_5G038400, GQ55_5G037700, GQ55_5G051100, GQ55_5G051000, GQ55_5G108000, GQ55_5G149000, GQ55_5G348400, GQ55_4G028100, GQ55_4G128800, GQ55_4G315800, GQ55_3G000800, GQ55_3G035700, GQ55_3G039000, GQ55_3G062900, GQ55_3G233200, GQ55_2G062200, GQ55_2G267800, GQ55_2G401700, GQ55_1G034900, GQ55_1G234900, GQ55_1G389000
Exocyst: GQ55_9G044000, GQ55_9G157100, GQ55_9G249400, GQ55_9G446400, GQ55_8G033500, GQ55_8G039300, GQ55_8G070900, GQ55_8G071000, GQ55_8G098700, GQ55_7G111100, GQ55_7G139100, GQ55_7G339200, GQ55_6G145100, GQ55_6G215900, GQ55_6G264100, GQ55_6G295500, GQ55_5G037500, GQ55_5G038400, GQ55_5G051100, GQ55_5G051000, GQ55_5G108000, GQ55_5G149000, GQ55_5G348400, GQ55_4G028100, GQ55_4G315800, GQ55_3G000800, GQ55_3G035700, GQ55_3G039000, GQ55_3G062900, GQ55_3G233200, GQ55_2G062200, GQ55_2G267800, GQ55_2G401700, GQ55_1G034900, GQ55_1G234900, GQ55_1G389000
Exocyst: GQ55_9G044000, GQ55_9G157100, GQ55_9G249400, GQ55_9G446400, GQ55_8G033500, GQ55_8G039300, GQ55_8G071000, GQ55_8G098700, GQ55_7G111100, GQ55_7G139100, GQ55_7G339200, GQ55_6G145100, GQ55_6G215900, GQ55_6G264100, GQ55_6G295500, GQ55_5G038400, GQ55_5G108000, GQ55_5G149000, GQ55_5G348400, GQ55_4G028100, GQ55_3G000800, GQ55_3G035700, GQ55_3G039000, GQ55_3G062900, GQ55_3G233200, GQ55_2G062200, GQ55_2G267800, GQ55_2G401700, GQ55_1G034900, GQ55_1G234900, GQ55_1G389000
Exocyst: GQ55_9G044000, GQ55_9G157100, GQ55_9G249400, GQ55_9G446400, GQ55_8G033500, GQ55_8G039300, GQ55_8G071000, GQ55_8G098700, GQ55_7G111100, GQ55_7G139100, GQ55_7G339200, GQ55_6G145100, GQ55_6G264100, GQ55_6G295500, GQ55_5G108000, GQ55_5G149000, GQ55_5G348400, GQ55_4G028100, GQ55_3G000800, GQ55_3G035700, GQ55_3G039000, GQ55_3G062900, GQ55_3G233200, GQ55_2G062200, GQ55_2G401700, GQ55_1G389000
Exocyst: GQ55_9G044000, GQ55_9G157100, GQ55_9G249400, GQ55_9G446400, GQ55_8G033500, GQ55_8G039300, GQ55_8G071000, GQ55_8G098700, GQ55_7G139100, GQ55_7G339200, GQ55_6G145100, GQ55_6G295500, GQ55_5G108000, GQ55_5G149000, GQ55_5G348400, GQ55_3G000800, GQ55_3G062900, GQ55_3G233200, GQ55_2G062200, GQ55_2G401700, GQ55_1G389000
Mixed, incl. Extracellular vesicle, and Exocyst component 84 C-terminal: GQ55_9G044000, GQ55_9G157100, GQ55_9G249400, GQ55_9G446400, GQ55_8G098700, GQ55_7G139100, GQ55_6G145100, GQ55_5G108000, GQ55_5G149000, GQ55_5G348400, GQ55_3G000800, GQ55_3G062900, GQ55_3G233200, GQ55_2G062200, GQ55_2G401700, GQ55_1G389000
Golgi to plasma membrane transport: GQ55_9G044000, GQ55_9G157100, GQ55_9G446400, GQ55_8G098700, GQ55_7G139100, GQ55_6G145100, GQ55_5G149000, GQ55_5G348400, GQ55_3G062900, GQ55_2G401700, GQ55_1G389000
Extracellular vesicle, and Exocyst complex component Sec3: GQ55_9G157100, GQ55_7G139100, GQ55_6G145100, GQ55_3G062900, GQ55_1G389000
Mostly uncharacterized, incl. Methyltransferase (Class A), and (Uracil-5)-methyltransferase family: GQ55_9G179400, GQ55_9G471100, GQ55_8G242100, GQ55_7G151200, GQ55_7G269800, GQ55_5G002100, GQ55_5G040100, GQ55_5G227600, GQ55_3G005600, GQ55_3G423300, GQ55_2G460200
Mixed, incl. Probable lipid transfer, and Structural constituent of ribosome: GQ55_9G179400, GQ55_9G471100, GQ55_8G242100, GQ55_7G151200, GQ55_3G423300, GQ55_2G460200
SNAP receptor activity, and Organic anion transporters: GQ55_9G057900, GQ55_9G093700, GQ55_9G162300, GQ55_9G228100, GQ55_9G228200, GQ55_9G512900, GQ55_9G566700, GQ55_7G260000, GQ55_6G002100, GQ55_6G289500, GQ55_5G089400, GQ55_5G280200, GQ55_5G410700, GQ55_5G409700, GQ55_4G321300, GQ55_4G347700, GQ55_4G347600, GQ55_3G052000, GQ55_3G101500, GQ55_3G248000, GQ55_3G424100, GQ55_2G033500, GQ55_2G059800, GQ55_2G072700, GQ55_2G127200, GQ55_2G207700, GQ55_2G268500, GQ55_2G268100, GQ55_2G351300, GQ55_2G382600, GQ55_2G423900, GQ55_1G187300, GQ55_1G195100, GQ55_1G248200, GQ55_1G426600, GQ55_1G450300
SNAP receptor activity, and Secretory granule: GQ55_9G057900, GQ55_9G093700, GQ55_9G162300, GQ55_9G566700, GQ55_7G260000, GQ55_6G002100, GQ55_6G289500, GQ55_5G089400, GQ55_5G410700, GQ55_5G409700, GQ55_4G321300, GQ55_4G347700, GQ55_4G347600, GQ55_3G052000, GQ55_3G101500, GQ55_3G248000, GQ55_3G424100, GQ55_2G033500, GQ55_2G059800, GQ55_2G072700, GQ55_2G207700, GQ55_2G268500, GQ55_2G268100, GQ55_2G351300, GQ55_2G382600, GQ55_2G423900, GQ55_1G187300, GQ55_1G195100, GQ55_1G248200, GQ55_1G426600, GQ55_1G450300
Mixed, incl. Helical region found in SNAREs, and Secretory granule: GQ55_9G057900, GQ55_9G093700, GQ55_9G162300, GQ55_9G566700, GQ55_7G260000, GQ55_6G289500, GQ55_5G089400, GQ55_5G409700, GQ55_4G347700, GQ55_4G347600, GQ55_3G101500, GQ55_3G248000, GQ55_3G424100, GQ55_2G033500, GQ55_2G072700, GQ55_2G268500, GQ55_2G268100, GQ55_2G351300, GQ55_2G382600, GQ55_2G423900, GQ55_1G187300, GQ55_1G195100, GQ55_1G248200, GQ55_1G450300
Mixed, incl. Secretory granule, and Helical region found in SNAREs: GQ55_9G057900, GQ55_9G162300, GQ55_9G566700, GQ55_7G260000, GQ55_5G409700, GQ55_4G347700, GQ55_4G347600, GQ55_3G101500, GQ55_3G248000, GQ55_3G424100, GQ55_2G268500, GQ55_2G268100, GQ55_2G351300, GQ55_2G382600, GQ55_2G423900, GQ55_1G187300, GQ55_1G195100, GQ55_1G248200, GQ55_1G450300
Mixed, incl. Secretory granule, and NPSN/SNAP25-like, N-terminal SNARE domain: GQ55_9G057900, GQ55_9G566700, GQ55_5G409700, GQ55_4G347700, GQ55_4G347600, GQ55_3G101500, GQ55_3G424100, GQ55_2G268100, GQ55_2G382600, GQ55_2G423900, GQ55_1G187300, GQ55_1G195100, GQ55_1G248200, GQ55_1G450300
Mixed, incl. Secretory granule, and NPSN/SNAP25-like, N-terminal SNARE domain: GQ55_9G057900, GQ55_9G566700, GQ55_5G409700, GQ55_4G347600, GQ55_2G268100, GQ55_2G382600, GQ55_1G187300
ENTH domain, and LDL clearance: GQ55_9G216600, GQ55_9G473200, GQ55_9G524100, GQ55_9G627700, GQ55_9G644900, GQ55_8G069700, GQ55_7G143500, GQ55_7G269600, GQ55_6G084100, GQ55_6G295700, GQ55_5G096900, GQ55_5G166900, GQ55_5G195400, GQ55_5G244000, GQ55_5G429700, GQ55_5G471400, GQ55_4G006100, GQ55_4G026200, GQ55_4G058600, GQ55_4G320900, GQ55_3G055800, GQ55_3G087400, GQ55_3G182600, GQ55_2G067700, GQ55_2G275200, GQ55_2G286800, GQ55_1G054600, GQ55_1G222900, GQ55_1G282000, GQ55_1G347500, GQ55_1G385900, GQ55_1G426400, GQ55_1G429600
Clathrin coat, and Clathrin coat assembly protein AP180-like: GQ55_9G216600, GQ55_9G473200, GQ55_9G524100, GQ55_9G627700, GQ55_9G644900, GQ55_8G069700, GQ55_7G143500, GQ55_7G269600, GQ55_6G084100, GQ55_6G295700, GQ55_5G096900, GQ55_5G166900, GQ55_5G244000, GQ55_5G429700, GQ55_5G471400, GQ55_4G006100, GQ55_4G026200, GQ55_4G058600, GQ55_3G055800, GQ55_3G087400, GQ55_2G275200, GQ55_2G286800, GQ55_1G054600, GQ55_1G222900, GQ55_1G282000, GQ55_1G347500, GQ55_1G385900, GQ55_1G429600
Clathrin coat, and Eps15 homology domain: GQ55_9G216600, GQ55_9G473200, GQ55_9G627700, GQ55_9G644900, GQ55_8G069700, GQ55_7G143500, GQ55_7G269600, GQ55_6G084100, GQ55_6G295700, GQ55_5G096900, GQ55_5G166900, GQ55_5G244000, GQ55_5G429700, GQ55_5G471400, GQ55_4G006100, GQ55_3G055800, GQ55_2G275200, GQ55_2G286800, GQ55_1G222900, GQ55_1G282000, GQ55_1G347500, GQ55_1G385900, GQ55_1G429600
Mixed, incl. LDL clearance, and NECAP, PHear domain: GQ55_9G216600, GQ55_9G473200, GQ55_9G627700, GQ55_9G644900, GQ55_8G069700, GQ55_7G143500, GQ55_7G269600, GQ55_6G084100, GQ55_5G244000, GQ55_5G429700, GQ55_4G006100, GQ55_3G055800, GQ55_1G222900, GQ55_1G282000, GQ55_1G347500, GQ55_1G385900, GQ55_1G429600
LDL clearance, and NECAP, PHear domain: GQ55_9G216600, GQ55_9G473200, GQ55_9G627700, GQ55_9G644900, GQ55_8G069700, GQ55_6G084100, GQ55_5G244000, GQ55_3G055800, GQ55_1G222900, GQ55_1G282000, GQ55_1G347500, GQ55_1G385900
AP-2 adaptor complex, and AP-1/2/4 complex subunit beta: GQ55_9G473200, GQ55_9G644900, GQ55_8G069700, GQ55_3G055800, GQ55_1G347500
Mixed, incl. Lysosome Vesicle Biogenesis, and AP-3 adaptor complex: GQ55_9G037300, GQ55_9G037400, GQ55_9G306900, GQ55_9G400900, GQ55_9G553300, GQ55_9G553400, GQ55_9G577000, GQ55_7G000400, GQ55_7G117800, GQ55_6G010800, GQ55_6G253200, GQ55_5G002200, GQ55_5G043300, GQ55_5G190800, GQ55_5G231100, GQ55_5G235600, GQ55_5G285500, GQ55_5G310300, GQ55_5G346700, GQ55_4G089800, GQ55_4G325800, GQ55_3G003000, GQ55_3G288200, GQ55_3G423100, GQ55_2G194700, GQ55_2G304900, GQ55_2G369900, GQ55_2G436200, GQ55_1G427700
AP-type membrane coat adaptor complex, and Domain of unknown function DUF547: GQ55_9G037300, GQ55_9G037400, GQ55_9G400900, GQ55_9G553300, GQ55_7G117800, GQ55_6G010800, GQ55_6G253200, GQ55_5G002200, GQ55_5G043300, GQ55_5G190800, GQ55_5G235600, GQ55_5G285500, GQ55_5G310300, GQ55_5G346700, GQ55_4G089800, GQ55_4G325800, GQ55_3G003000, GQ55_3G288200, GQ55_3G423100, GQ55_2G304900, GQ55_2G436200, GQ55_1G427700
AP-type membrane coat adaptor complex: GQ55_9G037300, GQ55_9G553300, GQ55_5G002200, GQ55_5G043300, GQ55_5G190800, GQ55_5G235600, GQ55_5G310300, GQ55_4G089800, GQ55_4G325800, GQ55_3G003000, GQ55_3G288200, GQ55_3G423100, GQ55_2G436200, GQ55_1G427700
Clathrin adaptor complex: GQ55_9G037300, GQ55_5G190800, GQ55_5G235600, GQ55_4G325800, GQ55_3G003000, GQ55_3G423100, GQ55_1G427700
Clathrin-H-link, and Vesicle uncoating: GQ55_9G577000, GQ55_7G000400, GQ55_5G231100, GQ55_2G194700, GQ55_2G369900
Mixed, incl. Armadillo/beta-catenin-like repeat, and Ethylene-responsive protein kinase Le-CTR1: GQ55_9G089100, GQ55_6G184700, GQ55_5G254500, GQ55_3G304900, GQ55_2G242400, GQ55_2G418800
ADP-ribosylation factor GTPase-activating protein AGD14-like, and Longin domain: GQ55_5G117500, GQ55_3G487700, GQ55_2G059700, GQ55_2G470000, GQ55_1G081500
Retromer complex, and GYF domain 2: GQ55_9G046400, GQ55_9G386000, GQ55_9G546400, GQ55_8G235300, GQ55_6G256900, GQ55_5G081700, GQ55_5G108500, GQ55_4G003600, GQ55_4G058300, GQ55_4G144200, GQ55_4G283300, GQ55_3G232900, GQ55_3G317800, GQ55_3G416000, GQ55_1G110500
Retromer complex: GQ55_9G046400, GQ55_9G546400, GQ55_8G235300, GQ55_5G081700, GQ55_5G108500, GQ55_4G003600, GQ55_4G144200, GQ55_3G232900, GQ55_3G416000, GQ55_1G110500
